A KEGG organism pathway
Organism: Sphingobium amiense (Prokaryotes > Bacteria > Alphaproteobacteria > Sphingobium)
Derived from the reference map by orthology, which does not show that the pathway is active here.

## Genes
  SAMIE_1007660: type III PLP-dependent enzyme [K01581; EC 4.1.1.17]
  SAMIE_1023920: ubiquinol-cytochrome c reductase iron-sulfur subunit [K00411; EC 7.1.1.8]

The pathway described above: Efferocytosis - Sphingobium amiense
KEGG pathway sami04148
Class: Cellular Processes > Transport and catabolism
